Ethanolamine degradation in Proteiniclasticum ruminis

Class: Amine and polyamine degradation. Proteins placed by automatic annotation (unreviewed entries).

Member: ethanolamine ammonia-lyase (EC 4.3.1.7). Genes: eutB (SAMN04488695_10126, A0A1I4XJB9), eutC (SAMN04488695_10127, A0A1I4XK61), eutB (SAMN04488695_10869, A0A1I5D6B1), eutC (SAMN04488695_10870, A0A1I5D6M5)
  ethanolamine = acetaldehyde + NH4(+) [RHEA:15313]
